Lipoic acid metabolism - Marinobacterium sediminicola
KEGG pathway msec00785
Organism: Marinobacterium sediminicola (Prokaryotes > Bacteria > other Gammaproteobacteria > Marinobacterium)
Derived from the reference map by orthology, which does not show that the pathway is active here.
Class: Metabolism > Metabolism of cofactors and vitamins

Pyruvate oxidation, pyruvate => acetyl-CoA (module M00307, complete in this genome):
1) Pyruvate + Thiamin diphosphate => 2-(alpha-Hydroxyethyl)thiamine diphosphate. Pyruvate + Thiamin diphosphate <=> 2-(alpha-Hydroxyethyl)thiamine diphosphate + CO2 (R00014, EC 1.2.4.1). Catalysed by pyruvate dehydrogenase E1 component: aceE (LN244_04320).
2) 2-(alpha-Hydroxyethyl)thiamine diphosphate + Enzyme N6-(lipoyl)lysine <=> [Dihydrolipoyllysine-residue acetyltransferase] S-acetyldihydrolipoyllysine + Thiamin diphosphate (R03270, EC 1.2.4.1). Catalysed by pyruvate dehydrogenase E1 component: aceE.
3) [Dihydrolipoyllysine-residue acetyltransferase] S-acetyldihydrolipoyllysine => Acetyl-CoA + Enzyme N6-(dihydrolipoyl)lysine. Acetyl-CoA + Enzyme N6-(dihydrolipoyl)lysine <=> CoA + [Dihydrolipoyllysine-residue acetyltransferase] S-acetyldihydrolipoyllysine (R02569, EC 2.3.1.12). Catalysed by pyruvate dehydrogenase E2 component (dihydrolipoyllysine-residue acetyltransferase): aceF (LN244_04325).
  Alternative to steps 1-3: Pyruvate => Acetyl-CoA. Pyruvate + CoA + NAD+ <=> Acetyl-CoA + CO2 + NADH + H+ (R00209, EC 1.2.1.104). Catalysed by pyruvate dehydrogenase E1 component: aceE; dihydrolipoyl dehydrogenase: lpdA (LN244_06930); pyruvate dehydrogenase E2 component (dihydrolipoyllysine-residue acetyltransferase): aceF. Alternatively: 2 Reduced ferredoxin + Acetyl-CoA + CO2 + 2 H+ <=> 2 Oxidized ferredoxin + Pyruvate + CoA (R01196, EC 1.2.7.1). Catalysed by pyruvate-ferredoxin/flavodoxin oxidoreductase: nifJ (LN244_02880). Alternatively: Pyruvate + CoA + Oxidized flavodoxin <=> Acetyl-CoA + CO2 + Reduced flavodoxin (R10866, EC 1.2.8.1). Catalysed by pyruvate-ferredoxin/flavodoxin oxidoreductase: nifJ.
4) Enzyme N6-(dihydrolipoyl)lysine <=> Enzyme N6-(lipoyl)lysine. Enzyme N6-(dihydrolipoyl)lysine + NAD+ <=> Enzyme N6-(lipoyl)lysine + NADH + H+ (R07618, EC 1.8.1.4). Catalysed by dihydrolipoyl dehydrogenase: lpdA.

Lipoic acid biosynthesis, plants and bacteria, octanoyl-ACP => dihydrolipoyl-E2/H (module M00881, complete in this genome):
1) Octanoyl-[acp] => [Lipoyl-carrier protein E2]-N6-octanoyl-L-lysine. Octanoyl-[acp] + Lipoyl-carrier protein E2 <=> [Lipoyl-carrier protein E2]-N6-octanoyl-L-lysine + Acyl-carrier protein (R12427, EC 2.3.1.181). Catalysed by lipoyl(octanoyl) transferase: lipB (LN244_02100).
2) [Lipoyl-carrier protein E2]-N6-octanoyl-L-lysine => Enzyme N6-(dihydrolipoyl)lysine. [Lipoyl-carrier protein E2]-N6-octanoyl-L-lysine + [Fe-S] cluster scaffold protein carrying a [4Fe-4S]2+ cluster + 2 S-Adenosyl-L-methionine + 2 Reduced [2Fe-2S] ferredoxin + 8 H+ <=> Enzyme N6-(dihydrolipoyl)lysine + [Fe-S] cluster scaffold protein + 2 Hydrogen sulfide + 4 Fe2+ + 2 L-Methionine + 2 5'-Deoxyadenosine + 2 Oxidized [2Fe-2S] ferredoxin (R12423, EC 2.8.1.8). Catalysed by lipoyl synthase: lipA (LN244_02105).
3) From the substrate of step 1: Octanoyl-[acp] => [Glycine cleavage system H]-N6-octanoyl-L-lysine. Octanoyl-[acp] + Glycine cleavage system H <=> [Glycine cleavage system H]-N6-octanoyl-L-lysine + Acyl-carrier protein (R12428, EC 2.3.1.181). Catalysed by lipoyl(octanoyl) transferase: lipB.
4) [Glycine cleavage system H]-N6-octanoyl-L-lysine => Dihydrolipoylprotein. [Glycine cleavage system H]-N6-octanoyl-L-lysine + [Fe-S] cluster scaffold protein carrying a [4Fe-4S]2+ cluster + 2 S-Adenosyl-L-methionine + 2 Reduced [2Fe-2S] ferredoxin + 8 H+ <=> Dihydrolipoylprotein + [Fe-S] cluster scaffold protein + 2 Hydrogen sulfide + 4 Fe2+ + 2 L-Methionine + 2 5'-Deoxyadenosine + 2 Oxidized [2Fe-2S] ferredoxin (R12424, EC 2.8.1.8). Catalysed by lipoyl synthase: lipA.

Glycine cleavage system (module M00621, complete in this genome):
1) Glycine + Lipoylprotein <=> [Protein]-S8-aminomethyldihydrolipoyllysine + CO2 (R03425, EC 1.4.4.2). Catalysed by glycine cleavage system P protein (glycine dehydrogenase): gcvP (LN244_10910).
2) [Protein]-S8-aminomethyldihydrolipoyllysine + Tetrahydrofolate <=> Dihydrolipoylprotein + 5,10-Methylenetetrahydrofolate + Ammonia (R04125, EC 2.1.2.10). Catalysed by glycine cleavage system T protein (aminomethyltransferase): gcvT (LN244_15460).
3) Dihydrolipoylprotein <=> Lipoylprotein. Dihydrolipoylprotein + NAD+ <=> Lipoylprotein + NADH + H+ (R03815, EC 1.8.1.4). Catalysed by dihydrolipoyl dehydrogenase: lpdA.
4) From the substrate of step 2: Glycine + Tetrahydrofolate => Ammonia + 5,10-Methylenetetrahydrofolate. Glycine + Tetrahydrofolate + NAD+ <=> 5,10-Methylenetetrahydrofolate + Ammonia + CO2 + NADH + H+ (R01221, EC 1.4.1.27). Catalysed by glycine cleavage system P protein (glycine dehydrogenase): gcvP; dihydrolipoyl dehydrogenase: lpdA; glycine cleavage system T protein (aminomethyltransferase): gcvT; glycine cleavage system H protein: gcvH (LN244_15455).

Further reactions:
  Links Enzyme N6-(dihydrolipoyl)lysine + 2-Methylpropanoyl-CoA and [Dihydrolipoyllysine-residue (2-methylpropanoyl)transferase] S-(2-methylpropanoyl)dihydrolipoyllysine. 2-Methylpropanoyl-CoA + Enzyme N6-(dihydrolipoyl)lysine <=> CoA + [Dihydrolipoyllysine-residue (2-methylpropanoyl)transferase] S-(2-methylpropanoyl)dihydrolipoyllysine (R02662, EC 2.3.1.168). Catalysed by 2-oxoisovalerate dehydrogenase E2 component (dihydrolipoyl transacylase): LN244_03755.
  Links Enzyme N6-(dihydrolipoyl)lysine + (S)-2-Methylbutanoyl-CoA and [Dihydrolipoyllysine-residue (2-methylpropanoyl)transferase] S-(2-methylbutanoyl)dihydrolipoyllysine. (S)-2-Methylbutanoyl-CoA + Enzyme N6-(dihydrolipoyl)lysine <=> CoA + [Dihydrolipoyllysine-residue (2-methylpropanoyl)transferase] S-(2-methylbutanoyl)dihydrolipoyllysine (R03174, EC 2.3.1.168). Catalysed by 2-oxoisovalerate dehydrogenase E2 component (dihydrolipoyl transacylase): LN244_03755.
  Links Enzyme N6-(dihydrolipoyl)lysine + 3-Methylbutanoyl-CoA and [Dihydrolipoyllysine-residue (2-methylpropanoyl)transferase] S-(3-methylbutanoyl)dihydrolipoyllysine. 3-Methylbutanoyl-CoA + Enzyme N6-(dihydrolipoyl)lysine <=> CoA + [Dihydrolipoyllysine-residue (2-methylpropanoyl)transferase] S-(3-methylbutanoyl)dihydrolipoyllysine (R04097, EC 2.3.1.168). Catalysed by 2-oxoisovalerate dehydrogenase E2 component (dihydrolipoyl transacylase): LN244_03755.
  2-Oxoglutarate + Thiamin diphosphate => 3-Carboxy-1-hydroxypropyl-ThPP. 2-Oxoglutarate + Thiamin diphosphate <=> 3-Carboxy-1-hydroxypropyl-ThPP + CO2 (R00621, EC 1.2.4.2). Catalysed by 2-oxoglutarate dehydrogenase E1 component: LN244_06920.
  3-Carboxy-1-hydroxypropyl-ThPP + Enzyme N6-(lipoyl)lysine <=> [Dihydrolipoyllysine-residue succinyltransferase] S-succinyldihydrolipoyllysine + Thiamin diphosphate (R03316, EC 1.2.4.2). Catalysed by 2-oxoglutarate dehydrogenase E1 component: LN244_06920.
  Links Thiamin diphosphate + 3-Methyl-2-oxobutanoic acid and 2-Methyl-1-hydroxypropyl-ThPP. 3-Methyl-2-oxobutanoic acid + Thiamin diphosphate <=> 2-Methyl-1-hydroxypropyl-ThPP + CO2 (R07599, EC 1.2.4.4). Catalysed by 2-oxoisovalerate dehydrogenase E1 component subunit alpha: pdhA (LN244_03765); 2-oxoisovalerate dehydrogenase E1 component subunit beta: LN244_03760.
  Links 2-Methyl-1-hydroxypropyl-ThPP + Enzyme N6-(lipoyl)lysine and Thiamin diphosphate + [Dihydrolipoyllysine-residue (2-methylpropanoyl)transferase] S-(2-methylpropanoyl)dihydrolipoyllysine. 2-Methyl-1-hydroxypropyl-ThPP + Enzyme N6-(lipoyl)lysine <=> [Dihydrolipoyllysine-residue (2-methylpropanoyl)transferase] S-(2-methylpropanoyl)dihydrolipoyllysine + Thiamin diphosphate (R07600, EC 1.2.4.4). Catalysed by 2-oxoisovalerate dehydrogenase E1 component subunit alpha: pdhA; 2-oxoisovalerate dehydrogenase E1 component subunit beta: LN244_03760.
  Links Thiamin diphosphate + 4-Methyl-2-oxopentanoate and 3-Methyl-1-hydroxybutyl-ThPP. 4-Methyl-2-oxopentanoate + Thiamin diphosphate <=> 3-Methyl-1-hydroxybutyl-ThPP + CO2 (R07601, EC 1.2.4.4). Catalysed by 2-oxoisovalerate dehydrogenase E1 component subunit alpha: pdhA; 2-oxoisovalerate dehydrogenase E1 component subunit beta: LN244_03760.
  Links 3-Methyl-1-hydroxybutyl-ThPP + Enzyme N6-(lipoyl)lysine and Thiamin diphosphate + [Dihydrolipoyllysine-residue (2-methylpropanoyl)transferase] S-(3-methylbutanoyl)dihydrolipoyllysine. 3-Methyl-1-hydroxybutyl-ThPP + Enzyme N6-(lipoyl)lysine <=> [Dihydrolipoyllysine-residue (2-methylpropanoyl)transferase] S-(3-methylbutanoyl)dihydrolipoyllysine + Thiamin diphosphate (R07602, EC 1.2.4.4). Catalysed by 2-oxoisovalerate dehydrogenase E1 component subunit alpha: pdhA; 2-oxoisovalerate dehydrogenase E1 component subunit beta: LN244_03760.
  Links Thiamin diphosphate + (S)-3-Methyl-2-oxopentanoic acid and 2-Methyl-1-hydroxybutyl-ThPP. (S)-3-Methyl-2-oxopentanoic acid + Thiamin diphosphate <=> 2-Methyl-1-hydroxybutyl-ThPP + CO2 (R07603, EC 1.2.4.4). Catalysed by 2-oxoisovalerate dehydrogenase E1 component subunit alpha: pdhA; 2-oxoisovalerate dehydrogenase E1 component subunit beta: LN244_03760.
  Links 2-Methyl-1-hydroxybutyl-ThPP + Enzyme N6-(lipoyl)lysine and Thiamin diphosphate + [Dihydrolipoyllysine-residue (2-methylpropanoyl)transferase] S-(2-methylbutanoyl)dihydrolipoyllysine. 2-Methyl-1-hydroxybutyl-ThPP + Enzyme N6-(lipoyl)lysine <=> [Dihydrolipoyllysine-residue (2-methylpropanoyl)transferase] S-(2-methylbutanoyl)dihydrolipoyllysine + Thiamin diphosphate (R07604, EC 1.2.4.4). Catalysed by 2-oxoisovalerate dehydrogenase E1 component subunit alpha: pdhA; 2-oxoisovalerate dehydrogenase E1 component subunit beta: LN244_03760.
  [Dihydrolipoyllysine-residue succinyltransferase] S-glutaryldihydrolipoyllysine => Enzyme N6-(dihydrolipoyl)lysine + Glutaryl-CoA. Glutaryl-CoA + Enzyme N6-(dihydrolipoyl)lysine <=> CoA + [Dihydrolipoyllysine-residue succinyltransferase] S-glutaryldihydrolipoyllysine (R02571, EC 2.3.1.61). Catalysed by 2-oxoglutarate dehydrogenase E2 component (dihydrolipoamide succinyltransferase): odhB (LN244_06925).
  [Dihydrolipoyllysine-residue succinyltransferase] S-succinyldihydrolipoyllysine => Succinyl-CoA + Enzyme N6-(dihydrolipoyl)lysine. Succinyl-CoA + Enzyme N6-(dihydrolipoyl)lysine <=> CoA + [Dihydrolipoyllysine-residue succinyltransferase] S-succinyldihydrolipoyllysine (R02570, EC 2.3.1.61). Catalysed by 2-oxoglutarate dehydrogenase E2 component (dihydrolipoamide succinyltransferase): odhB.

Modules complete in this genome:
  Glycine cleavage system (M00621)
  Pyruvate oxidation, pyruvate => acetyl-CoA (M00307)
  Lipoic acid biosynthesis, plants and bacteria, octanoyl-ACP => dihydrolipoyl-E2/H (M00881)
